A KEGG organism pathway
Organism: Mycobacterium noviomagense (Prokaryotes > Bacteria > Actinomycetota > Mycobacterium)
Genes are placed on KEGG's reference pathway by orthology. The organism may not use every step.
Only part of this genome's gene assignments is listed here.

## Reactions
1D-myo-Inositol 3-phosphate => myo-Inositol. 1D-myo-Inositol 3-phosphate + H2O <=> myo-Inositol + Orthophosphate (R01187, EC 3.1.3.25). Catalysed by myo-inositol-1(or 4)-monophosphatase: suhB (MNVI_34370), impA (MNVI_38600).
Inositol 1-phosphate => myo-Inositol. Inositol 1-phosphate + H2O <=> myo-Inositol + Orthophosphate (R01185, EC 3.1.3.25). Catalysed by myo-inositol-1(or 4)-monophosphatase: suhB, impA.
3-Oxopropanoate => Acetyl-CoA. 3-Oxopropanoate + CoA + NAD+ <=> Acetyl-CoA + CO2 + NADH + H+ (R00705, EC 1.2.1.18, 1.2.1.27). Catalysed by malonate-semialdehyde dehydrogenase (acetylating) / methylmalonate-semialdehyde dehydrogenase: mmsA (MNVI_26020).
3-Oxopropanoate => Acetyl-CoA. 3-Oxopropanoate + CoA + NADP+ <=> Acetyl-CoA + CO2 + NADPH + H+ (R00706, EC 1.2.1.18). Catalysed by malonate-semialdehyde dehydrogenase (acetylating) / methylmalonate-semialdehyde dehydrogenase: mmsA.
Glycerone phosphate => D-Glyceraldehyde 3-phosphate. D-Glyceraldehyde 3-phosphate <=> Glycerone phosphate (R01015, EC 5.3.1.1). Catalysed by triosephosphate isomerase (TIM): tpiA (MNVI_37280).
1D-myo-Inositol 3-phosphate => 1-Phosphatidyl-1D-myo-inositol 3-phosphate. 1D-myo-Inositol 3-phosphate + CDP-diacylglycerol <=> 1-Phosphatidyl-1D-myo-inositol 3-phosphate + CMP (R13328, EC 2.7.8.-). Catalysed by phosphatidylinositol phosphate synthase: pgsA (MNVI_36050).
myo-Inositol 4-phosphate => myo-Inositol. myo-Inositol 4-phosphate + H2O <=> myo-Inositol + Orthophosphate (R01186, EC 3.1.3.25). Catalysed by myo-inositol-1(or 4)-monophosphatase: suhB, impA.

The pathway described above: Inositol phosphate metabolism - Mycobacterium noviomagense
KEGG pathway mnv00562
Class: Metabolism > Carbohydrate metabolism
